Fatty acid biosynthesis in Sphingorhabdus lacus

Class: Lipid metabolism. Proteins placed by automatic annotation (unreviewed entries).

Member: enoyl-[acyl-carrier-protein] reductase (NADH) (EC 1.3.1.9). Genes: fabI (EUU25_01485, A0A6I6L1I9)
  a 2,3-saturated acyl-[ACP] + NAD(+) = a (2E)-enoyl-[ACP] + NADH + H(+) [RHEA:10240]
Member: beta-ketoacyl-[acyl-carrier-protein] synthase III (EC 2.3.1.180). Genes: fabH (EUU25_15000, A0A6I6LCP7)
  malonyl-[ACP] + acetyl-CoA + H(+) = 3-oxobutanoyl-[ACP] + CO2 + CoA [RHEA:12080]
Member: 3-oxoacyl-[acyl-carrier-protein] reductase (EC 1.1.1.100). Genes: fabG (EUU25_09870, A0A6I6L9V6)
  a (3R)-hydroxyacyl-[ACP] + NADP(+) = a 3-oxoacyl-[ACP] + NADPH + H(+) [RHEA:17397]
Member: beta-ketoacyl-[acyl-carrier-protein] synthase I (EC 2.3.1.41); beta-ketoacyl-[acyl-carrier-protein] synthase II (EC 2.3.1.179). Genes: fabF (EUU25_09880, A0A6I6L557)
  a fatty acyl-[ACP] + malonyl-[ACP] + H(+) = a 3-oxoacyl-[ACP] + holo-[ACP] + CO2 [RHEA:22836]
  (9Z)-hexadecenoyl-[ACP] + malonyl-[ACP] + H(+) = 3-oxo-(11Z)-octadecenoyl-[ACP] + holo-[ACP] + CO2 [RHEA:55040]
Other members. Genes: acpP (EUU25_09875, A0A6I6L8Q9), accB (EUU25_15085, A0A6I6LHI9)
